Organism: Afipia carboxidovorans OM5, genome GCF_000218565.1 (Alphaproteobacteria); 12 of 21 orthologous groups of one pathway present.

- TufA, Translation elongation factor EF-Tu, a GTPase (COG0050): OCA5_RS11715 (WP_012562832.1, 396 aa)
- Pth, Peptidyl-tRNA hydrolase (COG0193; EC 3.1.1.29): OCA5_RS04645 (WP_012564319.1, 201 aa)
- PrfA, Protein chain release factor RF1 (COG0216): OCA5_RS02075 (WP_012561281.1, 358 aa)
- Efp, Translation elongation factor P (EF-P)/translation initiation factor 5A (eIF-5A) (COG0231): OCA5_RS10075 (WP_012563171.1, 188 aa)
- Tsf, Translation elongation factor EF-Ts (COG0264): OCA5_RS10395 (WP_013913154.1, 307 aa)
- InfC, Translation initiation factor IF-3 (COG0290): OCA5_RS00450 (WP_148261438.1, 179 aa)
- InfA, Translation initiation factor IF-1 (COG0361): OCA5_RS03615 (WP_012564541.1, 93 aa)
- FusA, Translation elongation factor EF-G, a GTPase (COG0480): OCA5_RS11720 (WP_012562831.1, 690 aa)
- InfB, Translation initiation factor IF-2, a GTPase (COG0532): OCA5_RS00135 (WP_013912695.1, 866 aa)
- PrfB, Protein chain release factor PrfB (COG1186): OCA5_RS04415 (WP_012564370.1, 138 aa), OCA5_RS10240 (WP_148261427.1, 376 aa)
- SelB, Selenocysteine-specific translation elongation factor SelB (COG3276): OCA5_RS13555 (WP_012562446.1, 599 aa)
- PrfC, Peptide chain release factor RF-3 (COG4108): OCA5_RS08355 (WP_013913047.1, 542 aa)
Not found in this genome: SUI1 (COG0023), SUI2 (COG1093), GCD2 (COG1184), eRF1 (COG1503), GCD7 (COG1601), TIF6 (COG1976), EFB1 (COG2092), TEF1 (COG5256), GCD11 (COG5257)

Pathway or system: Translation factors.
